Organism: Rathayibacter caricis DSM 15933. Proteins placed by automatic annotation (unreviewed entries).

Member: phosphatidylglycerol--prolipoprotein diacylglyceryl transferase (EC 2.5.1.145). Genes: lgt (C1I63_14755, A0A2T4UZ60)
  L-cysteinyl-[prolipoprotein] + a 1,2-diacyl-sn-glycero-3-phospho-(1'-sn-glycerol) = an S-1,2-diacyl-sn-glyceryl-L-cysteinyl-[prolipoprotein] + sn-glycerol 1-phosphate + H(+) [RHEA:56712]

Pathway: lipoprotein biosynthesis (diacylglyceryl transfer) (protein modification) in Rathayibacter caricis DSM 15933.
